NAD(+) biosynthesis in Bifidobacterium platyrrhinorum

Class: Cofactor biosynthesis. Proteins placed by automatic annotation (unreviewed entries).

Sub-pathway: nicotinate D-ribonucleotide from nicotinate
Step 1 of 1: nicotinate phosphoribosyltransferase (EC 6.3.4.21). Genes: GFD21_04760 (A0A6L9STG9)
  5-phospho-alpha-D-ribose 1-diphosphate + nicotinate + ATP + H2O = nicotinate beta-D-ribonucleotide + ADP + phosphate + diphosphate [RHEA:36163]

Sub-pathway: deamido-NAD(+) from nicotinate D-ribonucleotide
Step 1 of 1: nicotinate-nucleotide adenylyltransferase (EC 2.7.7.18). Genes: nadD (GFD21_08185, A0A6L9SV47)
  nicotinate beta-D-ribonucleotide + ATP + H(+) = deamido-NAD(+) + diphosphate [RHEA:22860]

Sub-pathway: NAD(+) from deamido-NAD(+) (L-Gln route)
Step 1 of 1: NAD(+) synthase (glutamine-hydrolyzing) (EC 6.3.5.1). Genes: nadE (GFD21_01680, A0A6L9SPX9)
  deamido-NAD(+) + L-glutamine + ATP + H2O = L-glutamate + AMP + diphosphate + NAD(+) + H(+) [RHEA:24384]
